A KEGG organism pathway
Organism: Flavobacterium indicum (Prokaryotes > Bacteria > Bacteroidota > Flavobacterium)
Projected from a reference pathway through KEGG orthologs, so not all of it need apply to this organism.

Reactions:
* 3-Oxo-OPC8-CoA => OPC6-CoA. OPC6-CoA + Acetyl-CoA <=> CoA + 3-Oxo-OPC8-CoA (R07891, EC 2.3.1.16). Catalysed by acetyl-CoA acyltransferase: KQS_04015.
* 3-Oxo-OPC6-CoA => OPC4-CoA. OPC4-CoA + Acetyl-CoA <=> CoA + 3-Oxo-OPC6-CoA (R07895, EC 2.3.1.16). Catalysed by acetyl-CoA acyltransferase: KQS_04015.
* 3-Oxo-OPC4-CoA => (+)-7-Isojasmonic acid CoA. (+)-7-Isojasmonic acid CoA + Acetyl-CoA <=> CoA + 3-Oxo-OPC4-CoA (R07899, EC 2.3.1.16). Catalysed by acetyl-CoA acyltransferase: KQS_04015.

This pathway is alpha-Linolenic acid metabolism - Flavobacterium indicum.
KEGG pathway fin00592
Class: Metabolism > Lipid metabolism
